Murein Biosynthesis in Clostridiisalibacter paucivorans DSM 22131
Subsystem of EMBL GEMs Clostridiisalibacter paucivorans DSM 22131, a genome-scale metabolic model of Clostridiisalibacter paucivorans DSM 22131. It holds 4 reactions and 3 genes.
The model file names no subsystems; reactions are grouped by the subsystem or pathway that their identifiers have in BiGG, VMH, KEGG or MetaCyc, so a group may be only a fragment of its pathway.

1. N-Acetylneuraminate pyruvate-lyase (ACNPLYS), EC 2.5.1.56
   N-Acetyl-D-mannosamine + H2O + Phosphoenolpyruvate → N-Acetylneuraminate + Phosphate  (cytosol)
   Genes: WP_026894334.1

2. Murein D,D-carboxypeptidase (murein5p3p) (periplasm) (MDDCP5pp), EC 3.4.16.4
   H2O + Two linked disacharide pentapeptide and tripeptide murein units (uncrosslinked, middle of chain) → D-Alanine + Two linked disacharide tetrapeptide and tripeptide murein units (uncrosslinked, middle of chain)  (periplasm)

3. Murein polymerizing transglycosylase (MPTG)
   2 Undecaprenyl-diphospho-N-acetylmuramoyl-(N-acetylglucosamine)-L-ala-D-glu-meso-2,6-diaminopimeloyl-D-ala-D-ala [cytosol] → 2 H+ [cytosol] + 2 Undecaprenyl diphosphate [cytosol] + Two linked disacharide pentapeptide murein units (uncrosslinked, middle of chain) [periplasm]
   Genes: WP_026895187.1

4. Murein crosslinking transpeptidase 1B:(A2pm->A2pm) (periplasm) (MCTP1Bpp)
   Two linked disacharide pentapeptide murein units (uncrosslinked, middle of chain) → D-Alanyl-D-alanine + Two disacharide linked murein units, pentapeptide corsslinked tripeptide (A2pm->A2pm) (middle of chain)  (periplasm)
   Genes: WP_084489518.1